Pyruvate fermentation to lactate in Celeribacter indicus

Class: Fermentation. Proteins placed by automatic annotation (unreviewed entries).

Sub-pathway: (S)-lactate from pyruvate
Step 1 of 1: L-lactate dehydrogenase (EC 1.1.1.27). Genes: ldh (P73_3207, A0A0B5E6H5)
  (S)-lactate + NAD(+) = pyruvate + NADH + H(+) [RHEA:23444]
